# Protein translocation > nucleus > nucleocytoplasmic transport > cargo adaptor activities > cargo adaptor protein (IMP-alpha)

Organism: Marchantia polymorpha
Source: MapMan bin assignment (MapMan store resource 538)

Genes assigned to this bin (2):
- mapoly0019s0073
- mapoly0226s0004

Identifier: 23.5.2.2.1
Parent bin: Protein translocation > nucleus > nucleocytoplasmic transport > cargo adaptor activities
